S-adenosyl-L-methionine biosynthesis in Methanoregula formicica SMSP

Class: Amino-acid biosynthesis. Proteins placed by automatic annotation (unreviewed entries).

Sub-pathway: S-adenosyl-L-methionine from L-methionine
Step 1 of 1: methionine adenosyltransferase (EC 2.5.1.6). Genes: mat (Metfor_2314, L0HJ36)
  L-methionine + ATP + H2O = S-adenosyl-L-methionine + phosphate + diphosphate [RHEA:21080]

Not placed at a step:
Member: S-methyl-5'-thioadenosine deaminase (EC 3.5.4.31); adenosine deaminase (EC 3.5.4.4); 5'-deoxyadenosine deaminase (EC 3.5.4.41); S-adenosylhomocysteine deaminase (EC 3.5.4.28). Genes: dadD (Metfor_2069, L0HJ15)
  S-methyl-5'-thioadenosine + H2O + H(+) = S-methyl-5'-thioinosine + NH4(+) [RHEA:25025]
  adenosine + H2O + H(+) = inosine + NH4(+) [RHEA:24408]
  5'-deoxyadenosine + H2O + H(+) = 5'-deoxyinosine + NH4(+) [RHEA:42892]
  S-adenosyl-L-homocysteine + H2O + H(+) = S-inosyl-L-homocysteine + NH4(+) [RHEA:20716]
